Lipoprotein biosynthesis (signal peptide cleavage) in Desulfofarcimen acetoxidans DSM 771

Class: Protein modification. Proteins placed by automatic annotation (unreviewed entries).

Other members. Genes: lspA (Dtox_2364, C8W0C0)
